A KEGG organism pathway
Organism: Candidatus Bipolaricaulis sibiricus (Prokaryotes > Bacteria > Bacteria incertae sedis > Bipolaricaulis)
Genes are placed on KEGG's reference pathway by orthology. The organism may not use every step.

Reactions:
- Indoleglycerol phosphate <=> L-Tryptophan. L-Serine + Indoleglycerol phosphate <=> L-Tryptophan + D-Glyceraldehyde 3-phosphate + H2O (R02722, EC 4.2.1.20). Catalysed by tryptophan synthase beta chain: BIP78_0054.
- Phenylpyruvate <=> L-Phenylalanine. L-Phenylalanine + 2-Oxoglutarate <=> Phenylpyruvate + L-Glutamate (R00694, EC 2.6.1.1). Catalysed by aspartate aminotransferase: BIP78_0487.
- 3-(4-Hydroxyphenyl)pyruvate <=> L-Tyrosine. L-Tyrosine + 2-Oxoglutarate <=> 3-(4-Hydroxyphenyl)pyruvate + L-Glutamate (R00734, EC 2.6.1.1). Catalysed by aspartate aminotransferase: BIP78_0487.
- Indoleglycerol phosphate <=> Indole. Indoleglycerol phosphate <=> Indole + D-Glyceraldehyde 3-phosphate (R02340, EC 4.2.1.20). Catalysed by tryptophan synthase beta chain: BIP78_0054.
- Indole => L-Tryptophan. L-Serine + Indole <=> L-Tryptophan + H2O (R00674, EC 4.2.1.20). Catalysed by tryptophan synthase beta chain: BIP78_0054.

The pathway described above: Phenylalanine, tyrosine and tryptophan biosynthesis - Candidatus Bipolaricaulis sibiricus
KEGG pathway bih00400
Class: Metabolism > Amino acid metabolism
